A KEGG organism pathway
Organism: Providencia hangzhouensis (Prokaryotes > Bacteria > Enterobacteria > Providencia)
Derived from the reference map by orthology, which does not show that the pathway is active here.

[Reaction sequence 1]
Step 1: Phosphatidate => CDP-diacylglycerol. CTP + Phosphatidate <=> Diphosphate + CDP-diacylglycerol (R01799, EC 2.7.7.41). Catalysed by phosphatidate cytidylyltransferase: cdsA (PZ638_15895), PZ638_20235.
Step 2: CDP-diacylglycerol => Phosphatidylserine. CDP-diacylglycerol + L-Serine <=> CMP + Phosphatidylserine (R01800, EC 2.7.8.8). Catalysed by CDP-diacylglycerol---serine O-phosphatidyltransferase: pssA (PZ638_15705).
Step 3: Phosphatidylserine => Phosphatidylethanolamine. Phosphatidylserine <=> Phosphatidylethanolamine + CO2 (R02055, EC 4.1.1.65). Catalysed by phosphatidylserine decarboxylase: asd (PZ638_19375).

[Further reactions]
  1,2-Diacyl-sn-glycerol => Phosphatidate. ATP + 1,2-Diacyl-sn-glycerol <=> ADP + Phosphatidate (R02240, EC 2.7.1.107). Catalysed by diacylglycerol kinase (ATP): PZ638_02000.
  Phosphatidylcholine => 1-Acyl-sn-glycero-3-phosphocholine. Phosphatidylcholine + H2O <=> 1-Acyl-sn-glycero-3-phosphocholine + Fatty acid (R01315, EC 3.1.1.4). Catalysed by phospholipase A1/A2: pldA (PZ638_19410).
  Phosphatidylcholine => 2-Acyl-sn-glycero-3-phosphocholine. Phosphatidylcholine + H2O <=> 2-Acyl-sn-glycero-3-phosphocholine + Fatty acid (R01316, EC 3.1.1.32). Catalysed by phospholipase A1/A2: pldA.
  sn-Glycero-3-phosphocholine => sn-Glycerol 3-phosphate + Choline. sn-Glycero-3-phosphocholine + H2O <=> Choline + sn-Glycerol 3-phosphate (R01030, EC 3.1.4.46). Catalysed by glycerophosphoryl diester phosphodiesterase: glpQ (PZ638_17345).
  sn-Glycerol 3-phosphate <=> Glycerone phosphate. sn-Glycerol 3-phosphate + NAD+ <=> Glycerone phosphate + NADH + H+ (R00842, EC 1.1.1.94). Catalysed by glycerol-3-phosphate dehydrogenase (NAD(P)+): gpsA (PZ638_20400).
  1-Acyl-sn-glycerol 3-phosphate => Phosphatidate. Phosphatidate + CoA <=> 1-Acyl-sn-glycerol 3-phosphate + Acyl-CoA (R02241, EC 2.3.1.51). Catalysed by 1-acyl-sn-glycerol-3-phosphate acyltransferase: PZ638_16195.
  sn-Glycerol 3-phosphate <=> Glycerone phosphate. sn-Glycerol 3-phosphate + NADP+ <=> Glycerone phosphate + NADPH + H+ (R00844, EC 1.1.1.94). Catalysed by glycerol-3-phosphate dehydrogenase (NAD(P)+): gpsA.
  sn-Glycerol 3-phosphate <=> Glycerone phosphate. sn-Glycerol 3-phosphate + FAD <=> Glycerone phosphate + FADH2 (R00848, EC 1.1.5.3). Catalysed by glycerol-3-phosphate dehydrogenase: glpD (PZ638_00960), PZ638_05250, glpA (PZ638_17335); glycerol-3-phosphate dehydrogenase subunit B: glpB (PZ638_17330); glycerol-3-phosphate dehydrogenase subunit C: glpC (PZ638_17325).
  sn-Glycerol 3-phosphate => 1-Acyl-sn-glycerol 3-phosphate. sn-Glycerol 3-phosphate + Acyl-CoA <=> 1-Acyl-sn-glycerol 3-phosphate + CoA (R00851, EC 2.3.1.15). Catalysed by glycerol-3-phosphate O-acyltransferase: plsB (PZ638_01995).
  sn-Glycerol 3-phosphate => 1-Acyl-sn-glycerol 3-phosphate. Acyl phosphate + sn-Glycerol 3-phosphate <=> 1-Acyl-sn-glycerol 3-phosphate + Orthophosphate (R12241, EC 2.3.1.275). Catalysed by acyl phosphate:glycerol-3-phosphate acyltransferase: plsY (PZ638_16290).
  Phosphatidylserine => 2-Acyl-sn-glycero-3-phosphoserine. Phosphatidylserine + H2O <=> 2-Acyl-sn-glycero-3-phosphoserine + Fatty acid (R04034, EC 3.1.1.32). Catalysed by phospholipase A1/A2: pldA.
  Phosphatidylethanolamine => 1-Acyl-sn-glycero-3-phosphoethanolamine. Phosphatidylethanolamine + H2O <=> 1-Acyl-sn-glycero-3-phosphoethanolamine + Fatty acid (R02053, EC 3.1.1.4). Catalysed by phospholipase A1/A2: pldA.
  sn-Glycero-3-phosphoethanolamine => Ethanolamine + sn-Glycerol 3-phosphate. sn-Glycero-3-phosphoethanolamine + H2O <=> Ethanolamine + sn-Glycerol 3-phosphate (R01470, EC 3.1.4.46). Catalysed by glycerophosphoryl diester phosphodiesterase: glpQ.
  Phosphatidylethanolamine => 2-Acyl-sn-glycero-3-phosphoethanolamine. Phosphatidylethanolamine + H2O <=> 2-Acyl-sn-glycero-3-phosphoethanolamine + Fatty acid (R02054, EC 3.1.1.32). Catalysed by phospholipase A1/A2: pldA.
  2-Acyl-sn-glycero-3-phosphoethanolamine => Phosphatidylethanolamine. Acyl-[acyl-carrier protein] + 2-Acyl-sn-glycero-3-phosphoethanolamine <=> Acyl-carrier protein + Phosphatidylethanolamine (R04864, EC 2.3.1.40). Catalysed by acyl-[acyl-carrier-protein]-phospholipid O-acyltransferase / long-chain-fatty-acid--[acyl-carrier-protein] ligase: aas (PZ638_04440).
  CDP-diacylglycerol => Phosphatidate. CDP-diacylglycerol + H2O <=> CMP + Phosphatidate (R01797, EC 3.6.1.26). Catalysed by CDP-diacylglycerol pyrophosphatase: PZ638_19260.
  CDP-diacylglycerol => Phosphatidylglycerophosphate. CDP-diacylglycerol + sn-Glycerol 3-phosphate <=> CMP + Phosphatidylglycerophosphate (R01801, EC 2.7.8.5). Catalysed by CDP-diacylglycerol---glycerol-3-phosphate 3-phosphatidyltransferase: pgsA (PZ638_12915).
  Phosphatidylglycerophosphate => Phosphatidylglycerol. Phosphatidylglycerophosphate + H2O <=> Phosphatidylglycerol + Orthophosphate (R02029, EC 3.1.3.27). Catalysed by phosphatidylglycerophosphatase A: pgpA (PZ638_03475); phosphatidylglycerophosphatase B: PZ638_10425.
  Phosphatidylglycerol => Cardiolipin. 2 Phosphatidylglycerol <=> Cardiolipin + Glycerol (R07390, EC 2.7.8.-). Catalysed by cardiolipin synthase A/B: cls (PZ638_10255).

[Other genes on the map]
  pldB (PZ638_19400): lysophospholipase L2 [K01048; EC 3.1.1.5]

[Compounds on the reference map, across all species]
Acyl-CoA; L-Serine; Acetaldehyde; sn-Glycerol 3-phosphate; Glycerone phosphate; Choline; Phosphatidylcholine; Ethanolamine; CDP-diacylglycerol; CDP-choline; Phosphatidylglycerol; Ethanolamine phosphate; Phosphatidylethanolamine; Phosphatidate; CDP-glycerol; CDP-ethanolamine; Choline phosphate; sn-Glycerol 1-phosphate; 1,2-Diacyl-sn-glycerol; sn-Glycero-3-phosphocholine; 1-Acyl-sn-glycerol 3-phosphate; 1-Phosphatidyl-D-myo-inositol; N-Methylethanolamine phosphate; sn-Glycero-3-phosphoethanolamine; Phosphatidyl-N-methylethanolamine; Acetylcholine; Phosphatidylserine; Acylglycerone phosphate; 1-Acylglycerophosphoinositol; L-Serine-phosphoethanolamine; Phosphatidylglycerophosphate; 2-Acyl-sn-glycerol 3-phosphate; 1-Acyl-sn-glycero-3-phosphocholine; 2-Acyl-sn-glycero-3-phosphocholine; Phosphatidyl-N-dimethylethanolamine; 1-Acyl-sn-glycero-3-phosphoethanolamine; 3-(O-Geranylgeranyl)-sn-glycerol 1-phosphate; 2,3-Bis-(O-geranylgeranyl)-sn-glycerol 1-phosphate; 2-Acyl-sn-glycero-3-phosphoethanolamine; 2-Acyl-sn-glycero-3-phosphoserine; Aminoacyl-phosphatidylglycerol; Cardiolipin; Triethanolamine; Diethanolamine; Phosphodimethylethanolamine; CDP-2,3-bis-(O-geranylgeranyl)-sn-glycerol; 1-Acyl-sn-glycero-3-phosphoserine; 1-Acyl-sn-glycero-3-phosphoglycerol; Monolysocardiolipin; Diacylglycerylhomoserine; Diacylglyceryl-N,N,N-trimethylhomoserine; 2,3-Bis-(O-geranylgeranyl)-sn-glycero-1-phospho-L-serine; 2,3-Bis-(O-phytanyl)-sn-glycerol 1-phosphate; Heptaprenylglyceryl phosphate; Heptaprenylglycerol; Diacetylheptaprenylglycerol

Name of this pathway: Glycerophospholipid metabolism - Providencia hangzhouensis
KEGG pathway phag00564
Class: Metabolism > Lipid metabolism

[Modules complete in this genome]
  Phosphatidylethanolamine (PE) biosynthesis, PA => PS => PE (M00093)

[Related pathways]
  Glycolysis / Gluconeogenesis; Glycine, serine and threonine metabolism; Glycerolipid metabolism; Inositol phosphate metabolism; Ether lipid metabolism; Pyruvate metabolism
